Pathway: Benzoate degradation - Candidatus Promineifilum breve
KEGG pathway pbf00362
Organism: Candidatus Promineifilum breve (Prokaryotes > Bacteria > Chloroflexota > Promineifilum)
Derived from the reference map by orthology, which does not show that the pathway is active here.
Class: Metabolism > Xenobiotics biodegradation and metabolism

Reactions:
* 2-Oxo-2,3-dihydrofuran-5-acetate => 3-Oxoadipate. 2-Oxo-2,3-dihydrofuran-5-acetate + H2O <=> 3-Oxoadipate (R02991, EC 3.1.1.24). Catalysed by 3-oxoadipate enol-lactonase: CFX0092_A3472, CFX0092_B0226, CFX0092_A2125.
* Catechol => 2-Hydroxymuconate semialdehyde. Catechol + Oxygen <=> 2-Hydroxymuconate semialdehyde (R00816, EC 1.13.11.2). Catalysed by catechol 2,3-dioxygenase: catE (CFX0092_B0557).
* 3-Oxoadipyl-CoA => Succinyl-CoA + Acetyl-CoA. Succinyl-CoA + Acetyl-CoA <=> CoA + 3-Oxoadipyl-CoA (R00829, EC 2.3.1.16). Catalysed by acetyl-CoA acyltransferase: fadA (CFX0092_A0392).
* 3-Hydroxypimeloyl-CoA => 3-Oxopimeloyl-CoA. 3-Hydroxypimeloyl-CoA + NAD+ <=> 3-Oxopimeloyl-CoA + NADH + H+ (R05305, EC 1.1.1.35). Catalysed by 3-hydroxyacyl-CoA dehydrogenase: fadN (CFX0092_A0393).
* 3-Oxopimeloyl-CoA => Glutaryl-CoA. 3-Oxopimeloyl-CoA + CoA <=> Glutaryl-CoA + Acetyl-CoA (R05586, EC 2.3.1.16). Catalysed by acetyl-CoA acyltransferase: fadA.
* Crotonoyl-CoA => (S)-3-Hydroxybutanoyl-CoA. (S)-3-Hydroxybutanoyl-CoA <=> Crotonoyl-CoA + H2O (R03026, EC 4.2.1.17). Catalysed by enoyl-CoA hydratase: fadB (CFX0092_A2713).
* (S)-3-Hydroxybutanoyl-CoA => Acetoacetyl-CoA. (S)-3-Hydroxybutanoyl-CoA + NADP+ <=> Acetoacetyl-CoA + NADPH + H+ (R01976, EC 1.1.1.157). Catalysed by 3-hydroxybutyryl-CoA dehydrogenase: CFX0092_B0505, CFX0092_A3411, CFX0092_A3473.
* Acetoacetyl-CoA => Acetyl-CoA. 2 Acetyl-CoA <=> CoA + Acetoacetyl-CoA (R00238, EC 2.3.1.16, 2.3.1.9). Catalysed by acetyl-CoA C-acetyltransferase: CFX0092_B0457, CFX0092_A1658, CFX0092_A1205, fadA (CFX0092_A2260); acetyl-CoA acyltransferase: fadA.
* Glutaryl-CoA => Glutaconyl-1-CoA. Glutaryl-CoA + Acceptor <=> Glutaconyl-1-CoA + Reduced acceptor (R05579, EC 1.3.99.32). Catalysed by glutaryl-CoA dehydrogenase (non-decarboxylating): acdA (CFX0092_A0325).
* 3-Sulfocatechol => 2-Hydroxymuconate. 3-Sulfocatechol + Oxygen + H2O <=> 2-Hydroxymuconate + Sulfite (R07795, EC 1.13.11.2). Catalysed by catechol 2,3-dioxygenase: catE.
